# Biotin metabolism - Ephemeroptericola cinctiostellae
KEGG pathway hyf00780
Organism: Ephemeroptericola cinctiostellae (Prokaryotes > Bacteria > Betaproteobacteria > Ephemeroptericola)
Derived from the reference map by orthology, which does not show that the pathway is active here.
Class: Metabolism > Metabolism of cofactors and vitamins

Biotin (vitamin H or vitamin B7) is the essential cofactor of biotin-dependent carboxylases, such as pyruvate carboxylase and acetyl-CoA carboxylase. Mammals cannot synthesize biotin, while in bacteria, fungi, and plants it is synthesized from pimelate thioester through different pathways. In E. coli and many organisms, pimelate thioester is derived from malonyl-ACP. The pathway starts with the methylation to malonyl-ACP methyl ester, followed by the fatty acid chain elongation cycle to form pimeloyl-ACP methyl ester, which is then demethylated to form pimeloyl-ACP. Pimeloyl-ACP is converted to biotin through the final four steps in the biotin bicyclic ring assembly, which are conserved among biotin-producing organisms. In B. subtilis, biotin is derived from pimeloyl-ACP formed by oxidative cleavage of long-chain acyl-ACPs. Some bacteria synthesize biotin from pimeloyl-CoA derived from pimelate. Biotin is covalently attached to biotin-dependent carboxylase by biotin protein ligase, also known as holocarboxylase synthase in mammals, to form an active holocarboxylase. After degradation of the biotinylated carboxylase into biocytin, it is further degraded by biotinidase to release free biotin, which is recycled in holocarboxylase synthesis. Biotin is catabolized by beta-oxidation of the valeric acid side chain or oxidation of sulfur in the heterocyclic ring.

## Biotin biosynthesis, pimeloyl-ACP/CoA => biotin (module M00123, complete in this genome)
1. Pimeloyl-[acyl-carrier protein] => 8-Amino-7-oxononanoate. Pimeloyl-[acyl-carrier protein] + L-Alanine <=> 8-Amino-7-oxononanoate + Acyl-carrier protein + CO2 (R10124, EC 2.3.1.47). Catalysed by 8-amino-7-oxononanoate synthase: bioF (DTO96_102312).
2. New starting compound: Pimeloyl-CoA => 8-Amino-7-oxononanoate. Pimeloyl-CoA + L-Alanine <=> 8-Amino-7-oxononanoate + CoA + CO2 (R03210, EC 2.3.1.47). Catalysed by 8-amino-7-oxononanoate synthase: bioF.
3. 8-Amino-7-oxononanoate => 7,8-Diaminononanoate. S-Adenosyl-L-methionine + 8-Amino-7-oxononanoate <=> S-Adenosyl-4-methylthio-2-oxobutanoate + 7,8-Diaminononanoate (R03231, EC 2.6.1.62). Catalysed by adenosylmethionine---8-amino-7-oxononanoate aminotransferase: bioA (DTO96_102314).
4. 7,8-Diaminononanoate => Dethiobiotin. ATP + 7,8-Diaminononanoate + CO2 <=> ADP + Orthophosphate + Dethiobiotin (R03182, EC 6.3.3.3). Catalysed by dethiobiotin synthetase: bioD1 (DTO96_102313).
5. Dethiobiotin => Biotin. Dethiobiotin + Sulfur donor + 2 S-Adenosyl-L-methionine + 2 e- + 2 H+ <=> Biotin + 2 L-Methionine + 2 5'-Deoxyadenosine (R01078, EC 2.8.1.6). Catalysed by biotin synthase: bioB (DTO96_101281).

## Pimeloyl-ACP biosynthesis, BioC-BioH pathway, malonyl-ACP => pimeloyl-ACP (module M00572, partly present)
1. Malonyl-[acyl-carrier protein] => Malonyl-[acp] methyl ester. Reaction R09543. No gene is listed for this step.
2. Malonyl-[acp] methyl ester => 3-Ketoglutaryl-[acp] methyl ester. Malonyl-[acp] methyl ester + Malonyl-[acyl-carrier protein] <=> 3-Ketoglutaryl-[acp] methyl ester + CO2 + Acyl-carrier protein (R10115, EC 2.3.1.179). Catalysed by 3-oxoacyl-[acyl-carrier-protein] synthase II: fabF (DTO96_101469).
3. 3-Ketoglutaryl-[acp] methyl ester => 3-Hydroxyglutaryl-[acp] methyl ester. 3-Ketoglutaryl-[acp] methyl ester + NADPH + H+ <=> 3-Hydroxyglutaryl-[acp] methyl ester + NADP+ (R10116, EC 1.1.1.100). Catalysed by 3-oxoacyl-[acyl-carrier protein] reductase: fabG2 (DTO96_100196), fabG_2 (DTO96_101523), fabG_4 (DTO96_101735).
4. 3-Hydroxyglutaryl-[acp] methyl ester => Enoylglutaryl-[acp] methyl ester. 3-Hydroxyglutaryl-[acp] methyl ester <=> Enoylglutaryl-[acp] methyl ester + H2O (R10117, EC 4.2.1.59). Catalysed by 3-hydroxyacyl-[acyl-carrier-protein] dehydratase: fabZ (DTO96_102014).
5. Enoylglutaryl-[acp] methyl ester => Glutaryl-[acp] methyl ester. Enoylglutaryl-[acp] methyl ester + NADPH + H+ <=> Glutaryl-[acp] methyl ester + NADP+ (R10118, EC 1.3.1.10). Catalysed by enoyl-[acyl-carrier protein] reductase I: fabI (DTO96_100212).
6. Glutaryl-[acp] methyl ester => 3-Ketopimeloyl-[acp] methyl ester. Glutaryl-[acp] methyl ester + Malonyl-[acyl-carrier protein] <=> 3-Ketopimeloyl-[acp] methyl ester + CO2 + Acyl-carrier protein (R10119, EC 2.3.1.179). Catalysed by 3-oxoacyl-[acyl-carrier-protein] synthase II: fabF.
7. 3-Ketopimeloyl-[acp] methyl ester => 3-Hydroxypimeloyl-[acp] methyl ester. 3-Ketopimeloyl-[acp] methyl ester + NADPH + H+ <=> 3-Hydroxypimeloyl-[acp] methyl ester + NADP+ (R10120, EC 1.1.1.100). Catalysed by 3-oxoacyl-[acyl-carrier protein] reductase: fabG2, fabG_2, fabG_4.
8. 3-Hydroxypimeloyl-[acp] methyl ester => Enoylpimeloyl-[acp] methyl ester. 3-Hydroxypimeloyl-[acp] methyl ester <=> Enoylpimeloyl-[acp] methyl ester + H2O (R10121, EC 4.2.1.59). Catalysed by 3-hydroxyacyl-[acyl-carrier-protein] dehydratase: fabZ.
9. Enoylpimeloyl-[acp] methyl ester => Pimeloyl-[acyl-carrier protein] methyl ester. Enoylpimeloyl-[acp] methyl ester + NADPH + H+ <=> Pimeloyl-[acyl-carrier protein] methyl ester + NADP+ (R10122, EC 1.3.1.10). Catalysed by enoyl-[acyl-carrier protein] reductase I: fabI.
10. Pimeloyl-[acyl-carrier protein] methyl ester => Pimeloyl-[acyl-carrier protein]. Reaction R09725. No gene is listed for this step.

## Further reactions
  8-Amino-7-(carboxyamino)nonanoate => Dethiobiotin. 8-Amino-7-(carboxyamino)nonanoate + ATP <=> Dethiobiotin + ADP + Orthophosphate (R12934, EC 6.3.3.3). Catalysed by dethiobiotin synthetase: bioD1.
  Biotin => Biotinyl-5'-AMP. ATP + Biotin <=> Diphosphate + Biotinyl-5'-AMP (R01074, EC 6.3.4.15). Catalysed by BirA family transcriptional regulator, biotin operon repressor / biotin---[acetyl-CoA-carboxylase] ligase: birA (DTO96_100142).
  Biotinyl-5'-AMP => Holo-[carboxylase]. Biotinyl-5'-AMP + Apo-[carboxylase] <=> AMP + Holo-[carboxylase] (R05145, EC 6.3.4.15). Catalysed by BirA family transcriptional regulator, biotin operon repressor / biotin---[acetyl-CoA-carboxylase] ligase: birA.

## Modules complete in this genome
  Biotin biosynthesis, pimeloyl-ACP/CoA => biotin (M00123)
